# Non-alcoholic fatty liver disease - Pan troglodytes (chimpanzee)
KEGG pathway ptr04932
Organism: Pan troglodytes (chimpanzee) (Eukaryotes > Animals > Mammals > Primates)
The steps and any description are KEGG's general ones. This genome's genes are matched to them by orthology.
Class: Human Diseases > Endocrine and metabolic disease

Non-alcoholic fatty liver disease (NAFLD) represents a spectrum ranging from simple steatosis to more severe steatohepatitis with hepatic inflammation and fibrosis, known as nonalcoholic steatohepatitis (NASH). NASH may further lead to cirrhosis and hepatocellular carcinoma (HCC). This map shows a stage-dependent progression of NAFLD. In the first stage of NAFLD, excess lipid accumulation has been demonstrated. The main cause is the induction of insulin resistance, which leads to a defect in insulin suppression of free fatty acids (FAAs) disposal. In addition, two transcription factors, SREBP-1c and PPAR-alpha, activate key enzymes of lipogenesis and increase the synthesis of FAAs in liver. In the second stage, as a consequence of the progression to NASH, the production of reactive oxygen species (ROS) is enhanced due to oxidation stress through mitochondrial beta-oxidation of fatty acids and endoplamic reticulum (ER) stress, leading to lipid peroxidation. The lipid peroxidation can further cause the production of cytokines (Fas ligand, TNF-alpha, IL-8 and TGF), promoting cell death, inflammation and fibrosis. The activation of JNK, which is induced by ER stress, TNF-alpha and FAAs, is also associated with NAFLD progression. Increased JNK promotes cytokine production and initiation of HCC.

Interactions and regulation (reference wiring, genes placed by orthology):
  Key: -> activation, -| inhibition, => induced expression, =| repressed expression, --- binding, -+- dissociation, ..> indirect effect, -/- lost interaction, ... state change.
  TNF -> TNFRSF1A
  TNFRSF1A -> NFKB1/RELA (indirect effect)
  NFKB1/RELA => IL6
  IL6 -> IL6R
  IL6R => SOCS3 (indirect effect)
  SOCS3 -| IRS1/IRS2
  IRS1/IRS2 -> PIK3CD group (PIK3CD, PIK3CA, PIK3CB, PIK3R2, PIK3R3, PIK3R1)
  PIK3CD group -> AKT3/AKT2/AKT1 (indirect effect)
  AKT3/AKT2/AKT1 -| GSK3A/GSK3B (phosphorylation)
  INS -> INSR
  INSR -> IRS1/IRS2
  LEP -> LEPR
  LEPR -> PRKAA1 group (PRKAA1, PRKAA2, PRKAB1, PRKAB2, PRKAG1, PRKAG2, PRKAG3) (indirect effect)
  D-Glucose -> MLXIP/MLX/MLXIPL
  MLXIP/MLX/MLXIPL => PKLR
  NR1H3 --- RXRA
  the complex of NR1H3 + RXRA => SREBF1
  ADIPOQ -> ADIPOR2/ADIPOR1
  ADIPOQ -> PPARA (indirect effect)
  ADIPOR2/ADIPOR1 -> PRKAA1 group (indirect effect)
  PPARA --- RXRA
  Fatty acid -> PPARA; CDC42/745248 [CDC42]; RAC1/465884 [RAC1]; TNF; ERN1; EIF2AK3 (indirect effect)
  Fatty acid -> FASLG
  TNF -> MAPK8/MAPK10/MAPK9 (indirect effect)
  MAPK8/MAPK10/MAPK9 -> ITCH (phosphorylation)
  ITCH -> CASP8 (indirect effect)
  CASP8 -> BID
  BID -> CYCS group (CYCS, 104002760 [CYC], 107967209 [CYC], 107967841 [CYC], 107970561 [CYC], 107972317 [CYC], 107973044 [CYC], 112204199 [CYC], 129135691 [CYC], 129137450 [CYC], 742456 [CYC]) (indirect effect)
  CYCS group -> CASP3; CASP7 (indirect effect)
  RAC1/465884 [RAC1] -> MAP3K11
  MAP3K11 -> MAPK8/MAPK10/MAPK9 (indirect effect)
  MAPK8/MAPK10/MAPK9 -> FOS/JUN
  CDC42/745248 [CDC42] -> MAP3K11
  EIF2AK3 phosphorylates EIF2S1
  EIF2S1 -> ATF4
  ATF4 -> DDIT3
  DDIT3 -> BCL2L11
  BCL2L11 -> BAX
  ERN1 -> TRAF2; XBP1
  XBP1 => CEBPA
  TRAF2 -> MAP3K5; IKBKB
  MAP3K5 -> MAPK8/MAPK10/MAPK9
  IKBKB -> NFKB1/RELA
  NFKB1/RELA => IL1A/IL1B; TNF
  FASLG -> FAS
  FAS -> CASP8 (indirect effect)

Genes:
  107970891: LOW QUALITY PROTEIN: succinate dehydrogenase [ubiquinone] flavoprotein subunit [K00234; EC 1.3.5.1]
  SDHA (107974583): succinate dehydrogenase [ubiquinone] flavoprotein subunit, mitochondrial [K00234; EC 1.3.5.1]
  SDHB (456526): succinate dehydrogenase [ubiquinone] iron-sulfur subunit, mitochondrial [K00235; EC 1.3.5.1]
  SDHC (747462): succinate dehydrogenase cytochrome b560 subunit, mitochondrial isoform X2 [K00236]
  112207632: LOW QUALITY PROTEIN: succinate dehydrogenase [ubiquinone] cytochrome b small subunit [K00237]
  SDHD (451547): succinate dehydrogenase [ubiquinone] cytochrome b small subunit, mitochondrial isoform X2 [K00237]
  UQCRFS1 (741344): cytochrome b-c1 complex subunit Rieske, mitochondrial [K00411; EC 7.1.1.8]
  CYTB (807858): cytochrome b [K00412]
  CYC1 (472893): cytochrome c1, heme protein, mitochondrial [K00413]
  UQCRC1 (460348): cytochrome b-c1 complex subunit 1, mitochondrial [K00414]
  UQCRC2 (468094): cytochrome b-c1 complex subunit 2, mitochondrial [K00415]
  UQCRH (456466): cytochrome b-c1 complex subunit 6, mitochondrial [K00416]
  UQCRH (742376): cytochrome b-c1 complex subunit 6 [K00416]
  107974919: ubiquinol-cytochrome c reductase subunit 7 [K00417]
  UQCRB (464294): cytochrome b-c1 complex subunit 7 [K00417]
  743898: ubiquinol-cytochrome c reductase subunit 7 [K00417]
  UQCRQ (107974864): cytochrome b-c1 complex subunit 8 [K00418]
  UQCRQ (471631): ubiquinol-cytochrome c reductase complex III subunit VII [K00418]
  UQCR10 (735808): cytochrome b-c1 complex subunit 9 isoform X1 [K00419]
  742582: ubiquinol-cytochrome c reductase subunit 9 [K00419]
  UQCR11 (743144): cytochrome b-c1 complex subunit 10 [K00420]
  PIK3CD (457922): phosphatidylinositol 4,5-bisphosphate 3-kinase catalytic subunit delta isoform isoform X1 [K00922; EC 2.7.1.153]
  PIK3CA (460858): phosphatidylinositol 4,5-bisphosphate 3-kinase catalytic subunit alpha isoform [K00922; EC 2.7.1.153]
  PIK3CB (471079): phosphatidylinositol 4,5-bisphosphate 3-kinase catalytic subunit beta isoform isoform X1 [K00922; EC 2.7.1.153]
  BAX (747093): apoptosis regulator BAX isoform X1 [K02159]
  CASP3 (461669): caspase-3 [K02187; EC 3.4.22.56]
  COX1 (807866): cytochrome c oxidase subunit I [K02256; EC 7.1.1.9]
  COX2 (807864): cytochrome c oxidase subunit II [K02261]
  COX3 (807869): cytochrome c oxidase subunit III [K02262]
  100610650: LOW QUALITY PROTEIN: cytochrome c oxidase subunit 4 isoform 1 [K02263]
  COX4I1 (454391): cytochrome c oxidase subunit 4 isoform 1, mitochondrial [K02263]
  COX4I2 (469913): uncharacterized protein COX4I2 isoform X3 [K02263]
  COX5A (453750): cytochrome c oxidase subunit 5A, mitochondrial precursor [K02264]
  COX5B (741789): cytochrome c oxidase subunit 5B, mitochondrial [K02265]
  COX6A1 (100616508): cytochrome c oxidase subunit 6A1, mitochondrial [K02266]
  462655: cytochrome c oxidase subunit 6a [K02266]
  COX6A2 (742678): cytochrome c oxidase subunit 6A2, mitochondrial [K02266]
  112207846: cytochrome c oxidase subunit 6B1 [K02267]
  COX6B2 (469014): cytochrome c oxidase subunit 6B2 [K02267]
  COX6B1 (745426): cytochrome c oxidase subunit 6B1 [K02267]
  COX6C (741071): cytochrome c oxidase subunit 6C [K02268]
  COX7A1 (100609529): cytochrome c oxidase subunit 7A1, mitochondrial [K02270]
  129143885: cytochrome c oxidase subunit 7a [K02270]
  COX7A2L (459181): cytochrome c oxidase subunit 7A-related protein, mitochondrial [K02270]
  COX7A2 (738626): cytochrome c oxidase subunit 7A2, mitochondrial [K02270]
  COX7B2 (100615314): cytochrome c oxidase subunit 7B2, mitochondrial [K02271]
  COX7B (465727): cytochrome c oxidase subunit 7B, mitochondrial [K02271]
  107968018: cytochrome c oxidase subunit 7c [K02272]
  107969751: cytochrome c oxidase subunit 7c [K02272]
  COX7C (739452): cytochrome c oxidase subunit 7C, mitochondrial precursor [K02272]
  740780: cytochrome c oxidase subunit 7C [K02272]
  COX8C (100608033): cytochrome c oxidase subunit 8C [K02273]
  COX8A (742828): cytochrome c oxidase subunit 8A, mitochondrial precursor [K02273]
  NFKB1 (461406): nuclear factor NF-kappa-B p105 subunit isoform X3 [K02580]
  PIK3R2 (455855): phosphatidylinositol 3-kinase regulatory subunit beta [K02649]
  PIK3R3 (456565): phosphatidylinositol 3-kinase regulatory subunit gamma isoform X2 [K02649]
  PIK3R1 (461836): phosphatidylinositol 3-kinase regulatory subunit alpha isoform X2 [K02649]
  GSK3B (100616510): glycogen synthase kinase-3 beta isoform X1 [K03083; EC 2.7.11.26]
  TNF (494186): tumor necrosis factor [K03156]
  TNFRSF1A (466934): tumor necrosis factor receptor superfamily member 1A [K03158]
  TRAF2 (464876): TNF receptor-associated factor 2 isoform X1 [K03173; EC 2.3.2.27]
  EIF2S1 (452980): eukaryotic translation initiation factor 2 subunit 1 [K03237]
  NDUFS1 (459896): NADH-ubiquinone oxidoreductase 75 kDa subunit, mitochondrial precursor [K03934; EC 7.1.1.2]
  NDUFS2 (747334): NADH dehydrogenase [ubiquinone] iron-sulfur protein 2, mitochondrial precursor [K03935; EC 7.1.1.2]
  NDUFS3 (451175): NADH dehydrogenase [ubiquinone] iron-sulfur protein 3, mitochondrial precursor [K03936; EC 7.1.1.2]
  NDUFS4 (461878): NADH dehydrogenase [ubiquinone] iron-sulfur protein 4, mitochondrial precursor [K03937]
  100613331: NADH dehydrogenase [ubiquinone] iron-sulfur protein 5-like [K03938]
  107969209: NADH dehydrogenase [ubiquinone] iron-sulfur protein 5-like [K03938]
  NDUFS5 (456776): NADH dehydrogenase [ubiquinone] iron-sulfur protein 5 [K03938]
  NDUFS6 (742848): NADH dehydrogenase [ubiquinone] iron-sulfur protein 6, mitochondrial precursor [K03939]
  NDUFS7 (100126358): NADH dehydrogenase [ubiquinone] iron-sulfur protein 7, mitochondrial precursor [K03940; EC 7.1.1.2]
  NDUFS8 (451375): NADH dehydrogenase [ubiquinone] iron-sulfur protein 8, mitochondrial precursor [K03941; EC 7.1.1.2]
  NDUFV1 (747209): NADH dehydrogenase [ubiquinone] flavoprotein 1, mitochondrial precursor [K03942; EC 7.1.1.2]
  100608425: LOW QUALITY PROTEIN: NADH dehydrogenase [ubiquinone] flavoprotein 2 [K03943; EC 7.1.1.2]
  NDUFV2 (455295): NADH dehydrogenase [ubiquinone] flavoprotein 2, mitochondrial precursor [K03943; EC 7.1.1.2]
  NDUFV3 (736470): NADH dehydrogenase [ubiquinone] flavoprotein 3, mitochondrial precursor [K03944]
  NDUFA1 (100608263): NADH dehydrogenase [ubiquinone] 1 alpha subcomplex subunit 1 [K03945]
  NDUFA2 (462119): NADH dehydrogenase [ubiquinone] 1 alpha subcomplex subunit 2 isoform X3 [K03946]
  NDUFA3 (100614219): NADH dehydrogenase [ubiquinone] 1 alpha subcomplex subunit 3 [K03947]
  COXFA4L2 (100609725): NADH dehydrogenase [ubiquinone] 1 alpha subcomplex subunit 4-like 2 isoform X1 [K03948]
  107967339: NADH dehydrogenase (ubiquinone) 1 alpha subcomplex subunit 4 [K03948]
  107968821: NADH dehydrogenase (ubiquinone) 1 alpha subcomplex subunit 4 [K03948]
  107970442: NADH dehydrogenase (ubiquinone) 1 alpha subcomplex subunit 4 [K03948]
  107971002: NADH dehydrogenase (ubiquinone) 1 alpha subcomplex subunit 4 [K03948]
  129138685: NADH dehydrogenase (ubiquinone) 1 alpha subcomplex subunit 4 [K03948]
  739861: cytochrome c oxidase subunit NDUFA4-like [K03948]
  COXFA4 (741211): cytochrome c oxidase subunit NDUFA4 [K03948]
  NDUFA5 (463686): NADH dehydrogenase [ubiquinone] 1 alpha subcomplex subunit 5 [K03949]
  NDUFA6 (458981): NADH dehydrogenase [ubiquinone] 1 alpha subcomplex subunit 6 [K03950]
  NDUFA7 (743262): NADH dehydrogenase [ubiquinone] 1 alpha subcomplex subunit 7 [K03951]
  NDUFA8 (464897): NADH dehydrogenase [ubiquinone] 1 alpha subcomplex subunit 8 [K03952]
  NDUFA9 (451766): NADH dehydrogenase [ubiquinone] 1 alpha subcomplex subunit 9, mitochondrial precursor [K03953]
  NDUFA10 (470696): NADH dehydrogenase [ubiquinone] 1 alpha subcomplex subunit 10, mitochondrial precursor [K03954]
  NDUFAB1 (744435): acyl carrier protein, mitochondrial precursor [K03955]
  NDUFA11 (739803): NADH dehydrogenase [ubiquinone] 1 alpha subcomplex subunit 11 [K03956]
  129143618: NADH dehydrogenase (ubiquinone) 1 beta subcomplex subunit 1 [K03957]
  NDUFB1 (453115): NADH dehydrogenase [ubiquinone] 1 beta subcomplex subunit 1 [K03957]
  NDUFB2 (463780): NADH dehydrogenase [ubiquinone] 1 beta subcomplex subunit 2, mitochondrial precursor [K03958]
  107968313: NADH dehydrogenase [ubiquinone] 1 beta subcomplex subunit 3-like [K03959]
  NDUFB3 (459871): NADH dehydrogenase [ubiquinone] 1 beta subcomplex subunit 3 [K03959]
  NDUFB4 (460612): NADH dehydrogenase [ubiquinone] 1 beta subcomplex subunit 4 [K03960]
  461194: NADH dehydrogenase (ubiquinone) 1 beta subcomplex subunit 4 [K03960]
  NDUFB5 (471008): NADH dehydrogenase [ubiquinone] 1 beta subcomplex subunit 5, mitochondrial precursor [K03961]
  NDUFB6 (100611615): NADH dehydrogenase [ubiquinone] 1 beta subcomplex subunit 6 [K03962]
  NDUFB7 (468748): NADH dehydrogenase [ubiquinone] 1 beta subcomplex subunit 7 [K03963]
  NDUFB8 (744716): NADH dehydrogenase [ubiquinone] 1 beta subcomplex subunit 8, mitochondrial precursor [K03964]
  NDUFB9 (464380): NADH dehydrogenase [ubiquinone] 1 beta subcomplex subunit 9 [K03965]
  NDUFB10 (746648): NADH dehydrogenase [ubiquinone] 1 beta subcomplex subunit 10 [K03966]
  NDUFC1 (461494): NADH dehydrogenase [ubiquinone] 1 subunit C1, mitochondrial [K03967]
  NDUFC2 (451445): NADH dehydrogenase [ubiquinone] 1 subunit C2 [K03968]
  ATF4 (744513): cyclic AMP-dependent transcription factor ATF-4 [K04374]
  FOS (453047): proto-oncogene c-Fos [K04379]
  IL1A (470485): interleukin-1 alpha [K04383]
  FASLG (469584): tumor necrosis factor ligand superfamily member 6 [K04389]
  FAS (738331): tumor necrosis factor receptor superfamily member 6 isoform X1 [K04390]
  465884: ras-related C3 botulinum toxin substrate 1-like [K04392]
  RAC1 (741907): ras-related C3 botulinum toxin substrate 1 [K04392]
  CDC42 (456609): cell division control protein 42 homolog [K04393]
  745248: cell division control protein 42 homolog; K04393 cell division control protein 42 [K04393]
  CASP7 (450745): caspase-7 isoform X5 [K04397; EC 3.4.22.60]
  CASP8 (746477): caspase-8 isoform X1 [K04398; EC 3.4.22.61]
  MAP3K11 (451326): mitogen-activated protein kinase kinase kinase 11 isoform X2 [K04419; EC 2.7.11.25]
  MAP3K5 (463023): mitogen-activated protein kinase kinase kinase 5 isoform X1 [K04426; EC 2.7.11.25]
  MAPK8 (450445): mitogen-activated protein kinase 8 isoform X1 [K04440; EC 2.7.11.24]
  MAPK10 (461358): mitogen-activated protein kinase 10 isoform X3 [K04440; EC 2.7.11.24]
  MAPK9 (462336): mitogen-activated protein kinase 9 isoform X1 [K04440; EC 2.7.11.24]
  MAPK11 (104003820): mitogen-activated protein kinase 11 [K04441; EC 2.7.11.24]
  MAPK14 (450161): mitogen-activated protein kinase 14 [K04441; EC 2.7.11.24]
  MAPK13 (462644): mitogen-activated protein kinase 13 [K04441; EC 2.7.11.24]
  MAPK12 (747077): mitogen-activated protein kinase 12 isoform X1 [K04441; EC 2.7.11.24]
  JUN (456893): transcription factor AP-1 [K04448]
  DDIT3 (452017): DNA damage-inducible transcript 3 protein isoform X1 [K04452]
  AKT3 (100609583): RAC-gamma serine/threonine-protein kinase [K04456; EC 2.7.11.1]
  AKT2 (456035): RAC-beta serine/threonine-protein kinase isoform X4 [K04456; EC 2.7.11.1]
  AKT1 (740898): RAC-alpha serine/threonine-protein kinase isoform X1 [K04456; EC 2.7.11.1]
  IL1B (450200): interleukin-1 beta [K04519]
  INS (449570): insulin preproprotein [K04526]
  INSR (455649): insulin receptor isoform X1 [K04527; EC 2.7.10.1]
  SOCS3 (454921): suppressor of cytokine signaling 3 [K04696]
  BID (458635): BH3-interacting domain death agonist isoform X2 [K04726]
  RELA (466665): transcription factor p65 [K04735]
  IL6R (469506): interleukin-6 receptor subunit alpha isoform X2 [K05055]
  LEPR (456919): leptin receptor isoform X1 [K05062]
  IL6 (463288): interleukin-6 isoform X1 [K05405]
  LEP (449638): leptin precursor [K05424]
  ITCH (458191): E3 ubiquitin-protein ligase Itchy homolog isoform X1 [K05632; EC 2.3.2.26]
  IRS2 (452657): insulin receptor substrate 2 [K07187]
  SREBF1 (454480): sterol regulatory element-binding protein 1 isoform X2 [K07197]
  PRKAA1 (471564): 5'-AMP-activated protein kinase catalytic subunit alpha-1 isoform X1 [K07198; EC 2.7.11.31]
  PRKAA2 (741802): 5'-AMP-activated protein kinase catalytic subunit alpha-2 isoform X1 [K07198; EC 2.7.11.31]
  PRKAB1 (452297): 5'-AMP-activated protein kinase subunit beta-1 [K07199]
  PRKAB2 (457245): 5'-AMP-activated protein kinase subunit beta-2 [K07199]
  PRKAG1 (451872): 5'-AMP-activated protein kinase subunit gamma-1 isoform X3 [K07200]
  PRKAG2 (463879): 5'-AMP-activated protein kinase subunit gamma-2 isoform X7 [K07200]
  PRKAG3 (470648): 5'-AMP-activated protein kinase subunit gamma-3 isoform X1 [K07200]
  IKBKB (472749): inhibitor of nuclear factor kappa-B kinase subunit beta isoform X1 [K07209; EC 2.7.11.10]
  PPARA (458910): peroxisome proliferator-activated receptor alpha [K07294]
  ADIPOQ (471032): adiponectin isoform X2 [K07296]
  ADIPOR2 (451742): adiponectin receptor protein 2 isoform X1 [K07297]
  ADIPOR1 (457635): adiponectin receptor protein 1 [K07297]
  CYP2E1 (450857): cytochrome P450 2E1 isoform X1 [K07415; EC 1.14.14.-]
  RXRA (464834): retinoic acid receptor RXR-alpha isoform X1 [K08524]
  PPARG (460178): peroxisome proliferator-activated receptor gamma isoform X2 [K08530]
  NR1H3 (466507): oxysterols receptor LXR-alpha isoform X2 [K08536]
  104002760: cytochrome c [K08738]
  107967209: cytochrome c-like [K08738]
  107967841: cytochrome c-like [K08738]
  107970561: cytochrome c [K08738]
  107972317: cytochrome c-like [K08738]
  107973044: cytochrome c-like isoform X1 [K08738]
  112204199: cytochrome c-like [K08738]
  129135691: cytochrome c [K08738]
  129137450: cytochrome c [K08738]
  742456: cytochrome c-like [K08738]
  CYCS (744779): cytochrome c [K08738]
  GSK3A (456071): glycogen synthase kinase-3 alpha [K08822; EC 2.7.11.26]
  ERN1 (454769): serine/threonine-protein kinase/endoribonuclease IRE1 isoform X1 [K08852; EC 2.7.11.1, 3.1.26.-]
  EIF2AK3 (459388): eukaryotic translation initiation factor 2-alpha kinase 3 [K08860; EC 2.7.11.1]
  XBP1 (458735): LOW QUALITY PROTEIN: X-box-binding protein 1 [K09027]
  CEBPA (746673): CCAAT/enhancer-binding protein alpha [K09055]
  MLXIP (452323): MLX-interacting protein isoform X1 [K09113]
  MLX (454691): max-like protein X isoform X4 [K09113]
  MLXIPL (742401): carbohydrate-responsive element-binding protein isoform X3 [K09113]
  CXCL8 (471205): interleukin-8 [K10030]
  NDUFB11 (473588): NADH dehydrogenase [ubiquinone] 1 beta subcomplex subunit 11, mitochondrial precursor [K11351]
  NDUFA12 (452134): NADH dehydrogenase [ubiquinone] 1 alpha subcomplex subunit 12 [K11352]
  NDUFA13 (455877): NADH dehydrogenase [ubiquinone] 1 alpha subcomplex subunit 13 [K11353]
  PKLR (469513): pyruvate kinase PKLR isoform X1 [K12406; EC 2.7.1.40]
  TGFB1 (456060): transforming growth factor beta-1 isoform X2 [K13375]
  IRS1 (459985): insulin receptor substrate 1 [K16172]
  BCL2L11 (459487): bcl-2-like protein 11 isoform X9 [K16341]
